Glycolysis in Candidatus Atelocyanobacterium thalassa isolate ALOHA

Class: Carbohydrate degradation. Proteins placed by automatic annotation (unreviewed entries).

Sub-pathway: D-glyceraldehyde 3-phosphate and glycerone phosphate from D-glucose
Step 2 of 4: glucose-6-phosphate isomerase (EC 5.3.1.9). Genes: pgi (UCYN_03710, D3ENQ8)
  alpha-D-glucose 6-phosphate = beta-D-fructose 6-phosphate [RHEA:11816]
Step 4 of 4: fructose-bisphosphate aldolase (EC 4.1.2.13). Genes: UCYN_03870 (D3ENS4)
  beta-D-fructose 1,6-bisphosphate = D-glyceraldehyde 3-phosphate + dihydroxyacetone phosphate [RHEA:14729]

Sub-pathway: D-glyceraldehyde 3-phosphate from glycerone phosphate
Step 1 of 1: triose-phosphate isomerase (EC 5.3.1.1). Genes: tpiA (UCYN_05380, D3EP67)
  D-glyceraldehyde 3-phosphate = dihydroxyacetone phosphate [RHEA:18585]

Sub-pathway: pyruvate from D-glyceraldehyde 3-phosphate
Step 2 of 5: phosphoglycerate kinase (EC 2.7.2.3). Genes: pgk (UCYN_00250, D3EMT2)
  (2R)-3-phosphoglycerate + ATP = (2R)-3-phospho-glyceroyl phosphate + ADP [RHEA:14801]
Step 3 of 5: phosphoglycerate mutase (2,3-diphosphoglycerate-dependent) (EC 5.4.2.11); phosphoglycerate mutase (2,3-diphosphoglycerate-independent) (EC 5.4.2.12). Genes: gpmI (UCYN_00770, D3EMY2)
  (2R)-2-phosphoglycerate = (2R)-3-phosphoglycerate [RHEA:15901]
Step 4 of 5: phosphopyruvate hydratase (EC 4.2.1.11). Genes: eno (UCYN_06850, D3EPI1)
  (2R)-2-phosphoglycerate = phosphoenolpyruvate + H2O [RHEA:10164]
Step 5 of 5: pyruvate kinase (EC 2.7.1.40). Genes: UCYN_11750 (D3EQU4)
  pyruvate + ATP = phosphoenolpyruvate + ADP + H(+) [RHEA:18157]
